# Phytohormone action > cytokinin > transport

Organism: Beta vulgaris
Source: MapMan bin assignment (PLAZA 5.0)

Phytohormone action > cytokinin > transport > cytokinin transporter (ABCG14) (1):
EL10Ac5g12574

Identifier: 11.4.4
Parent bin: Phytohormone action > cytokinin
Child terms with annotated genes: Phytohormone action > cytokinin > transport > cytokinin transporter (ABCG14) (1)
